Retinol metabolism in Takifugu rubripes

Class: Cofactor metabolism. Proteins placed by automatic annotation (unreviewed entries).

Member: NADP-retinol dehydrogenase (EC 1.1.1.300). Genes: LOC101066980 (A0A674MEX5)
  all-trans-retinol + NADP(+) = all-trans-retinal + NADPH + H(+) [RHEA:25033]
